Organism: Pseudomonas meliae. Proteins placed by automatic annotation (unreviewed entries).

Sub-pathway: prephenate from chorismate
Step 1 of 1: chorismate mutase (EC 5.4.99.5). Genes: ALO64_04425 (A0A0P9V7B7)
  chorismate = prephenate [RHEA:13897]
Step 1 of 1: chorismate mutase (EC 5.4.99.5); prephenate dehydratase (EC 4.2.1.51). Genes: ALO64_00631 (A0A0P9UVM7)
  chorismate = prephenate [RHEA:13897]
  prephenate + H(+) = 3-phenylpyruvate + CO2 + H2O [RHEA:21648]

Pathway: prephenate biosynthesis (metabolic intermediate biosynthesis) in Pseudomonas meliae.
